Organism: Liquorilactobacillus aquaticus DSM 21051. Proteins placed by automatic annotation (unreviewed entries).

Sub-pathway: IMP from 5-formamido-1-(5-phospho-D-ribosyl)imidazole-4-carboxamide
Step 1 of 1: IMP cyclohydrolase (EC 3.5.4.10); phosphoribosylaminoimidazolecarboxamide formyltransferase (EC 2.1.2.3). Genes: purH (FC19_GL000953, A0A0R2CXH5)
  IMP + H2O = 5-formamido-1-(5-phospho-D-ribosyl)imidazole-4-carboxamide [RHEA:18445]
  (6R)-10-formyltetrahydrofolate + 5-amino-1-(5-phospho-beta-D-ribosyl)imidazole-4-carboxamide = 5-formamido-1-(5-phospho-D-ribosyl)imidazole-4-carboxamide + (6S)-5,6,7,8-tetrahydrofolate [RHEA:22192]

Sub-pathway: N(1)-(5-phospho-D-ribosyl)glycinamide from 5-phospho-alpha-D-ribose 1-diphosphate
Step 1 of 2: amidophosphoribosyltransferase (EC 2.4.2.14). Genes: purF (FC19_GL000956, A0A0R2CZI4)
  5-phospho-beta-D-ribosylamine + L-glutamate + diphosphate = 5-phospho-alpha-D-ribose 1-diphosphate + L-glutamine + H2O [RHEA:14905]
Step 2 of 2: phosphoribosylamine--glycine ligase (EC 6.3.4.13). Genes: purD (FC19_GL000952, A0A0R2CXK0)
  5-phospho-beta-D-ribosylamine + glycine + ATP = N(1)-(5-phospho-beta-D-ribosyl)glycinamide + ADP + phosphate + H(+) [RHEA:17453]

Sub-pathway: N(2)-formyl-N(1)-(5-phospho-D-ribosyl)glycinamide from N(1)-(5-phospho-D-ribosyl)glycinamide (10-formyl THF route)
Step 1 of 1: phosphoribosylglycinamide formyltransferase 1 (EC 2.1.2.2). Genes: purN (FC19_GL000954, A0A0R2CYE0)
  N(1)-(5-phospho-beta-D-ribosyl)glycinamide + (6R)-10-formyltetrahydrofolate = N(2)-formyl-N(1)-(5-phospho-beta-D-ribosyl)glycinamide + (6S)-5,6,7,8-tetrahydrofolate + H(+) [RHEA:15053]

Sub-pathway: 5-amino-1-(5-phospho-D-ribosyl)imidazole from N(2)-formyl-N(1)-(5-phospho-D-ribosyl)glycinamide
Step 1 of 2: phosphoribosylformylglycinamidine synthase (EC 6.3.5.3). Genes: purL (FC19_GL000957, A0A0R2D9A6)
  N(2)-formyl-N(1)-(5-phospho-beta-D-ribosyl)glycinamide + L-glutamine + ATP + H2O = 2-formamido-N(1)-(5-O-phospho-beta-D-ribosyl)acetamidine + L-glutamate + ADP + phosphate + H(+) [RHEA:17129]
Step 1 of 2: phosphoribosylformylglycinamidine synthase (EC 6.3.5.3); glutaminase (EC 3.5.1.2). Genes: purQ (FC19_GL000958, A0A0R2D431)
  N(2)-formyl-N(1)-(5-phospho-beta-D-ribosyl)glycinamide + L-glutamine + ATP + H2O = 2-formamido-N(1)-(5-O-phospho-beta-D-ribosyl)acetamidine + L-glutamate + ADP + phosphate + H(+) [RHEA:17129]
  L-glutamine + H2O = L-glutamate + NH4(+) [RHEA:15889]
Step 2 of 2: phosphoribosylformylglycinamidine cyclo-ligase (EC 6.3.3.1). Genes: purM (FC19_GL000955, A0A0R2CY10)
  2-formamido-N(1)-(5-O-phospho-beta-D-ribosyl)acetamidine + ATP = 5-amino-1-(5-phospho-beta-D-ribosyl)imidazole + ADP + phosphate + H(+) [RHEA:23032]

Sub-pathway: 5-amino-1-(5-phospho-D-ribosyl)imidazole-4-carboxylate from 5-amino-1-(5-phospho-D-ribosyl)imidazole (N5-CAIR route)
Step 1 of 2: 5-(carboxyamino)imidazole ribonucleotide synthase (EC 6.3.4.18). Genes: purK (FC19_GL000962, A0A0R2CXS8)
  5-amino-1-(5-phospho-beta-D-ribosyl)imidazole + hydrogencarbonate + ATP = 5-carboxyamino-1-(5-phospho-D-ribosyl)imidazole + ADP + phosphate + 2 H(+) [RHEA:19317]
Step 2 of 2: 5-(carboxyamino)imidazole ribonucleotide mutase (EC 5.4.99.18). Genes: purE (FC19_GL000963, A0A0R2D7M7)
  5-carboxyamino-1-(5-phospho-D-ribosyl)imidazole + H(+) = 5-amino-1-(5-phospho-D-ribosyl)imidazole-4-carboxylate [RHEA:13193]

Sub-pathway: 5-amino-1-(5-phospho-D-ribosyl)imidazole-4-carboxamide from 5-amino-1-(5-phospho-D-ribosyl)imidazole-4-carboxylate
Step 1 of 2: phosphoribosylaminoimidazolesuccinocarboxamide synthase (EC 6.3.2.6). Genes: purC (FC19_GL000960, A0A0R2D7Y7)
  5-amino-1-(5-phospho-D-ribosyl)imidazole-4-carboxylate + L-aspartate + ATP = (2S)-2-[5-amino-1-(5-phospho-beta-D-ribosyl)imidazole-4-carboxamido]succinate + ADP + phosphate + 2 H(+) [RHEA:22628]
Step 2 of 2: adenylosuccinate lyase (EC 4.3.2.2). Genes: FC19_GL000961 (A0A0R2CYA3)
  (2S)-2-[5-amino-1-(5-phospho-beta-D-ribosyl)imidazole-4-carboxamido]succinate = 5-amino-1-(5-phospho-beta-D-ribosyl)imidazole-4-carboxamide + fumarate [RHEA:23920]
  N(6)-(1,2-dicarboxyethyl)-AMP = fumarate + AMP [RHEA:16853]

Pathway: IMP biosynthesis via de novo pathway (purine metabolism) in Liquorilactobacillus aquaticus DSM 21051.
